L-leucine biosynthesis in Streptomyces angustmyceticus

Class: Amino-acid biosynthesis. Proteins placed by automatic annotation (unreviewed entries).

Sub-pathway: L-leucine from 3-methyl-2-oxobutanoate
Step 1 of 4: 2-isopropylmalate synthase (EC 2.3.3.13). Genes: leuA (San01_19340, A0A5J4L4T0)
  3-methyl-2-oxobutanoate + acetyl-CoA + H2O = (2S)-2-isopropylmalate + CoA + H(+) [RHEA:21524]
Step 2 of 4: 3-isopropylmalate dehydratase (EC 4.2.1.33). Genes: leuC (San01_45280, A0A5J4LJF4), leuD (San01_45270, A0A5J4LKG6)
  (2R,3S)-3-isopropylmalate = (2S)-2-isopropylmalate [RHEA:32287]
Step 4 of 4: branched-chain-amino-acid transaminase (EC 2.6.1.42). Genes: ilvE (San01_45560, A0A5J4LKI1)
  L-valine + 2-oxoglutarate = 3-methyl-2-oxobutanoate + L-glutamate [RHEA:24813]
  L-leucine + 2-oxoglutarate = 4-methyl-2-oxopentanoate + L-glutamate [RHEA:18321]
  L-isoleucine + 2-oxoglutarate = (S)-3-methyl-2-oxopentanoate + L-glutamate [RHEA:24801]
